# Lipid metabolism > fatty acid metabolism > acetyl-CoA generation > plastidial pyruvate kinase

Organism: Glycine max
Source: MapMan bin assignment (MapMan store resource 533)

Genes assigned to this bin (10):
LOC100780644, LOC100809327, glyma.12g072800, LOC100803036, LOC100815822, LOC100780404, LOC100797214, LOC100776984, LOC100818193, LOC100787043

Identifier: 5.1.2.1
Parent bin: Lipid metabolism > fatty acid metabolism > acetyl-CoA generation
